Protein modification > phosphorylation > protein serine/threonine phosphatase superfamily > PPP Fe-Zn-dependent phosphatase families > PP4-class phosphatase complex
Oryza sativa Japonica Group, MapMan bin assignment (MapMan store resource 541)

Identifier: 18.4.25.1.3
Parent bin: Protein modification > phosphorylation > protein serine/threonine phosphatase superfamily > PPP Fe-Zn-dependent phosphatase families
Child terms with annotated genes: Protein modification > phosphorylation > protein serine/threonine phosphatase superfamily > PPP Fe-Zn-dependent phosphatase families > PP4-class phosphatase complex > catalytic component PPX (1); Protein modification > phosphorylation > protein serine/threonine phosphatase superfamily > PPP Fe-Zn-dependent phosphatase families > PP4-class phosphatase complex > regulatory component PP4R2 (1); Protein modification > phosphorylation > protein serine/threonine phosphatase superfamily > PPP Fe-Zn-dependent phosphatase families > PP4-class phosphatase complex > regulatory component PP4R3 (2)

Protein modification > phosphorylation > protein serine/threonine phosphatase superfamily > PPP Fe-Zn-dependent phosphatase families > PP4-class phosphatase complex > catalytic component PPX (1):
- LOC4346619 (serine/threonine-protein phosphatase PP-X isozyme 2)

Protein modification > phosphorylation > protein serine/threonine phosphatase superfamily > PPP Fe-Zn-dependent phosphatase families > PP4-class phosphatase complex > regulatory component PP4R2 (1):
LOC4340824

Protein modification > phosphorylation > protein serine/threonine phosphatase superfamily > PPP Fe-Zn-dependent phosphatase families > PP4-class phosphatase complex > regulatory component PP4R3 (2):
LOC4337863, LOC4326847
